L-histidine degradation into L-glutamate in Halobacillus aidingensis

Class: Amino-acid degradation. Proteins placed by automatic annotation (unreviewed entries).

Sub-pathway: N-formimidoyl-L-glutamate from L-histidine
Step 1 of 3: histidine ammonia-lyase (EC 4.3.1.3). Genes: hutH (SAMN05421677_106136, A0A1H0KWL1)
  L-histidine = trans-urocanate + NH4(+) [RHEA:21232]
Step 2 of 3: urocanate hydratase (EC 4.2.1.49). Genes: hutU (SAMN05421677_106135, A0A1H0KWG0)
  4-imidazolone-5-propanoate = trans-urocanate + H2O [RHEA:13101]
Step 3 of 3: imidazolonepropionase (EC 3.5.2.7). Genes: hutI (SAMN05421677_106134, A0A1H0KWB9)
  4-imidazolone-5-propanoate + H2O = N-formimidoyl-L-glutamate [RHEA:23660]
